Sphingolipid metabolism - Corallococcus exiguus
KEGG pathway cexi00600
Organism: Corallococcus exiguus (Prokaryotes > Bacteria > Myxococcota > Corallococcus)
Projected from a reference pathway through KEGG orthologs, so not all of it need apply to this organism.
Class: Metabolism > Lipid metabolism

[Reactions]
* Palmitoyl-CoA => 3-Dehydrosphinganine. Palmitoyl-CoA + L-Serine <=> 3-Dehydrosphinganine + CoA + CO2 (R01281, EC 2.3.1.50). Catalysed by serine palmitoyltransferase: ACN6A2_38880.
* N-Acylsphingosine => Sphingosine. N-Acylsphingosine + H2O <=> Fatty acid + Sphingosine (R01494, EC 3.5.1.23). Catalysed by neutral ceramidase: ACN6A2_14620.
* 3-Dehydrosphinganine => Oxidized ceramide. 3-Dehydrosphinganine + Acyl-CoA <=> Oxidized ceramide + CoA (R13552, EC 2.3.1.-). Catalysed by bacterial ceramide synthase: ACN6A2_38885.
* Oxidized ceramide <=> Dihydroceramide (R13564, EC 1.-.-.-). Catalysed by ceramide reductase: ACN6A2_09475.
* Dihydroceramide => Sphinganine. Dihydroceramide + H2O <=> Fatty acid + Sphinganine (R06518, EC 3.5.1.23). Catalysed by neutral ceramidase: ACN6A2_14620.
* Phytoceramide => Phytosphingosine. Phytoceramide + H2O <=> Fatty acid + Phytosphingosine (R06528, EC 3.5.1.23). Catalysed by neutral ceramidase: ACN6A2_14620.
* Sulfatide => Galactosylceramide. Sulfatide + H2O <=> Galactosylceramide + Sulfate (R04856, EC 3.1.6.1). Catalysed by arylsulfatase: ACN6A2_25845, ACN6A2_25910.
* Glucosylceramide => N-Acylsphingosine. Glucosylceramide + H2O <=> D-Glucose + N-Acylsphingosine (R01498, EC 3.2.1.45). Catalysed by glucosylceramidase: ACN6A2_32550.
* D-Glucosylsphingosine => Sphingosine. D-Glucosylsphingosine + H2O <=> D-Glucose + Sphingosine (R13178, EC 3.2.1.45). Catalysed by glucosylceramidase: ACN6A2_32550.
